One subsystem of EMBL GEMs Chlamydia ibidis 10 1398 6, a genome-scale metabolic model of Chlamydia ibidis 10 1398 6: 17 reactions and 15 genes.
The model file names no subsystems; reactions are grouped by the subsystem or pathway that their identifiers have in BiGG, VMH, KEGG or MetaCyc, so a group may be only a fragment of its pathway.

reaction | equation | compartment | EC | gene rule | PMID
Enolase | D-Glycerate 2-phosphate <-> H2O + Phosphoenolpyruvate | cytosol | 4.2.1.11 | WP_020370663.1 | -
Pyruvate kinase | ADP + H+ + Phosphoenolpyruvate -> ATP + Pyruvate | cytosol | 2.7.1.40 | WP_020370006.1 | -
Glucose-1-phosphatase | D-Glucose 1-phosphate + H2O -> D-Glucose + Phosphate | periplasm | 3.1.3.10 | WP_020370851.1 | -
Hexokinase (D-glucose:ATP) | ATP + D-Glucose -> ADP + D-Glucose 6-phosphate + H+ | cytosol | 2.7.1.2 | - | -
Glucose-6-phosphate isomerase | D-Glucose 6-phosphate <-> D-Fructose 6-phosphate | cytosol | 5.3.1.9 | WP_020370443.1 | -
Phosphofructokinase | ATP + D-Fructose 6-phosphate -> ADP + D-Fructose 1,6-bisphosphate + H+ | cytosol | 2.7.1.11 | WP_020370216.1 or WP_020370218.1 | -
Fructose-bisphosphate aldolase | D-Fructose 1,6-bisphosphate <-> Dihydroxyacetone phosphate + Glyceraldehyde 3-phosphate | cytosol | 4.1.2.13 | WP_020370123.1 | -
Triose-phosphate isomerase | Dihydroxyacetone phosphate <-> Glyceraldehyde 3-phosphate | cytosol | 5.3.1.1 | WP_020370355.1 or WP_020370781.1 | -
Glyceraldehyde-3-phosphate dehydrogenase | Glyceraldehyde 3-phosphate + NAD+ + Phosphate <-> 3-Phospho-D-glyceroyl phosphate + H+ + NADH | cytosol | 1.2.1.59 | WP_020370834.1 | -
Phosphoglycerate kinase | 3-Phospho-D-glycerate + ATP <-> 3-Phospho-D-glyceroyl phosphate + ADP | cytosol | 2.7.2.3 | WP_020370781.1 | -
PEPCK re | GTP + Oxaloacetate -> CO2 + GDP + Phosphoenolpyruvate | cytosol | 4.1.1.32 | WP_020370614.1 | -
Phosphoglycerate mutase | D-Glycerate 2-phosphate <-> 3-Phospho-D-glycerate | cytosol | 5.4.2.12 | WP_020370603.1 | -
1,4-alpha-glucan branching enzyme (glycogen -> bglycogen) | Glycogen -> Branching glycogen | cytosol | 2.4.1.18 | WP_020370992.1 | -
Glycogen debranching enzyme (bglycogen -> glycogen) | Branching glycogen -> Glycogen | cytosol | 2.4.1.18 | - | -
Glycogen phosphorylase | Glycogen + Phosphate -> D-Glucose 1-phosphate | cytosol | - | WP_020370097.1 or WP_020370992.1 | -
Glucose-1-phosphate adenylyltransferase | ATP + D-Glucose 1-phosphate + H+ -> ADPglucose + Diphosphate | cytosol | 2.7.7.27 | WP_020370851.1 | -
Glycogen synthase (ADPGlc) | ADPglucose -> ADP + Glycogen + H+ | cytosol | 2.4.1.21 | WP_020370525.1 | -

Genes: WP_020370663.1, WP_020370123.1, WP_020370851.1, WP_020370834.1, WP_020370992.1, WP_020370097.1, WP_020370525.1, WP_020370614.1, WP_020370216.1, WP_020370218.1, WP_020370443.1, WP_020370781.1, WP_020370603.1, WP_020370006.1, WP_020370355.1

Subsystem: Glycolysis / Gluconeogenesis